ACVR2B: predicted functional interactions
Reactome functional interaction network. Organism: Homo sapiens.

- ACVR2B has a predicted functional interaction (classifier score) with ACVR1 (0.94), BMP10 (0.91), BMP6 (0.94), BMP7 (0.91), GDF11 (0.94), IGSF1 (0.89), TGFBR1 (0.91).